MapMan bin: Solute transport > carrier-mediated transport > OPT family > iron chelator transporter (YSL)
Species: Calamus simplicifolius
Database: MapMan bin assignment (PLAZA 5.0)
Identifier: 24.2.10.1
Parent bin: Solute transport > carrier-mediated transport > OPT family

Genes assigned to this bin (14):
CALSI_Maker00010658, CALSI_Maker00010660, CALSI_Maker00015916, CALSI_Maker00022115, CALSI_Maker00025604, CALSI_Maker00025606, CALSI_Maker00025608, CALSI_Maker00026864, CALSI_Maker00044679, CALSI_Maker00046549, CALSI_Maker00048956, CALSI_Maker00050714, CALSI_Maker00050726, CALSI_Maker00050735
